# Polyketide sugar unit biosynthesis - Marinomonas sp. MWYL1
KEGG pathway mmw00523
Organism: Marinomonas sp. MWYL1 (Prokaryotes > Bacteria > other Gammaproteobacteria > Marinomonas)
The steps and any description are KEGG's general ones. This genome's genes are matched to them by orthology.
Class: Metabolism > Metabolism of terpenoids and polyketides

[dTDP-L-Rha biosynthesis, Glc-1P => dTDP-L-Rha (module M00793, complete in this genome)]
(1) D-Glucose 1-phosphate => dTDP-glucose. dTTP + D-Glucose 1-phosphate <=> Diphosphate + dTDP-glucose (R02328, EC 2.7.7.24). Catalysed by glucose-1-phosphate thymidylyltransferase: Mmwyl1_0838.
(2) dTDP-glucose => dTDP-4-oxo-6-deoxy-D-glucose. dTDP-glucose <=> dTDP-4-oxo-6-deoxy-D-glucose + H2O (R06513, EC 4.2.1.46). Catalysed by dTDP-glucose 4,6-dehydratase: Mmwyl1_0837.
(3) dTDP-4-oxo-6-deoxy-D-glucose <=> dTDP-4-dehydro-beta-L-rhamnose (R06514, EC 5.1.3.13). Catalysed by dTDP-4-dehydrorhamnose 3,5-epimerase: Mmwyl1_0839.
(4) dTDP-4-dehydro-beta-L-rhamnose => dTDP-L-rhamnose. dTDP-L-rhamnose + NADP+ <=> dTDP-4-dehydro-beta-L-rhamnose + NADPH + H+ (R02777, EC 1.1.1.133). Catalysed by dTDP-4-dehydrorhamnose reductase: Mmwyl1_0840, Mmwyl1_3502.

[Modules complete in this genome]
- dTDP-L-Rha biosynthesis, Glc-1P => dTDP-L-Rha (M00793)
